One subsystem of EMBL GEMs Mycoplasma penetrans HF 2, a genome-scale metabolic model of Mycoplasma penetrans HF 2: 3 reactions and 2 genes.
The model file names no subsystems; reactions are grouped by the subsystem or pathway that their identifiers have in BiGG, VMH, KEGG or MetaCyc, so a group may be only a fragment of its pathway.

1. Inorganic diphosphatase, EC 3.6.1.1
   H2O + Diphosphate → H+ + 2 Phosphate  (cytosol)
   Genes: WP_011077264.1

2. Inorganic triphosphatase, EC 3.6.1.25
   H2O + Inorganic triphosphate → H+ + Phosphate + Diphosphate  (cytosol)

3. Phosphoenolpyruvate carboxylase, EC 4.1.1.31
   CO2 + H2O + Phosphoenolpyruvate → H+ + Oxaloacetate + Phosphate  (cytosol)
   Genes: WP_011077755.1

Subsystem: Anaplerotic Reactions